Glycolysis in Rhodoplanes elegans

Class: Carbohydrate degradation. Proteins placed by automatic annotation (unreviewed entries).

Sub-pathway: D-glyceraldehyde 3-phosphate and glycerone phosphate from D-glucose
Step 2 of 4: glucose-6-phosphate isomerase (EC 5.3.1.9). Genes: tal (CH338_07625, A0A327KQT6)
  alpha-D-glucose 6-phosphate = beta-D-fructose 6-phosphate [RHEA:11816]
Step 3 of 4: 6-phosphofructokinase (EC 2.7.1.11); diphosphate--fructose-6-phosphate 1-phosphotransferase (EC 2.7.1.90). Genes: CH338_08540 (A0A327KNZ4)
  beta-D-fructose 6-phosphate + ATP = beta-D-fructose 1,6-bisphosphate + ADP + H(+) [RHEA:16109]
  beta-D-fructose 6-phosphate + diphosphate = beta-D-fructose 1,6-bisphosphate + phosphate + H(+) [RHEA:13613]
Step 4 of 4: fructose-bisphosphate aldolase (EC 4.1.2.13). Genes: CH338_21890 (A0A327K590)
  beta-D-fructose 1,6-bisphosphate = D-glyceraldehyde 3-phosphate + dihydroxyacetone phosphate [RHEA:14729]

Sub-pathway: D-glyceraldehyde 3-phosphate from glycerone phosphate
Step 1 of 1: triose-phosphate isomerase (EC 5.3.1.1). Genes: tpiA (CH338_06910, A0A327KSB4)
  D-glyceraldehyde 3-phosphate = dihydroxyacetone phosphate [RHEA:18585]

Sub-pathway: pyruvate from D-glyceraldehyde 3-phosphate
Step 2 of 5: phosphoglycerate kinase (EC 2.7.2.3). Genes: pgk (CH338_21885, A0A327K587)
  (2R)-3-phosphoglycerate + ATP = (2R)-3-phospho-glyceroyl phosphate + ADP [RHEA:14801]
Step 3 of 5: phosphoglycerate mutase (2,3-diphosphoglycerate-dependent) (EC 5.4.2.11); phosphoglycerate mutase (2,3-diphosphoglycerate-independent) (EC 5.4.2.12). Genes: gpmI (CH338_05185, A0A327KPN4)
  (2R)-2-phosphoglycerate = (2R)-3-phosphoglycerate [RHEA:15901]
Step 4 of 5: phosphopyruvate hydratase (EC 4.2.1.11). Genes: eno (CH338_07490, A0A327KRV6)
  (2R)-2-phosphoglycerate = phosphoenolpyruvate + H2O [RHEA:10164]
Step 5 of 5: pyruvate kinase (EC 2.7.1.40). Genes: pyk (CH338_09970, A0A327KPI1)
  pyruvate + ATP = phosphoenolpyruvate + ADP + H(+) [RHEA:18157]
